Pyruvate fermentation to lactate in Jeotgalibaca porci

Class: Fermentation. Proteins placed by automatic annotation (unreviewed entries).

Sub-pathway: (S)-lactate from pyruvate
Step 1 of 1: L-lactate dehydrogenase (EC 1.1.1.27). Genes: ldh (G7058_08365, A0A6G7WIL8)
  (S)-lactate + NAD(+) = pyruvate + NADH + H(+) [RHEA:23444]
